Adenosylcobalamin biosynthesis in Pseudideonella sakaiensis

Class: Cofactor biosynthesis. Proteins placed by automatic annotation (unreviewed entries).

Other members. Genes: cobD (ISF6_1084, A0A0K8NU91), cobQ (ISF6_2457, A0A0K8P1S7)
